GMP biosynthesis in Trichoderma parareesei

Class: Purine metabolism. Proteins placed by automatic annotation (unreviewed entries).

Sub-pathway: GMP from XMP (L-Gln route)
Step 1 of 1: GMP synthase (glutamine-hydrolyzing) (EC 6.3.5.2). Genes: A9Z42_0071090 (A0A2H2ZL00)
  XMP + L-glutamine + ATP + H2O = GMP + L-glutamate + AMP + diphosphate + 2 H(+) [RHEA:11680]
